Chlorella Ohadii GEM (fayazsoleymani/c_ohadii_GEM): L-leucine biosynthesis
Organism: Chlorella ohadii
5 reactions and 9 genes.

reaction | equation | compartment | EC | gene rule | PMID
2-isopropylmalate synthase | 3-methyl-2-oxobutanoate + acetyl-CoA + H2O => (2S)-2-isopropylmalate + CoA + H+ | cytoplasm | 2.3.3.13 | KAI7837049.1 or KAI7837050.1 or KAI7837048.1 or KAI7845120.1 | -
(2S)-2-isopropylmalate hydro-lyase (2-isopropylmaleate-forming);3-isopropylmalate dehydratase | (2S)-2-isopropylmalate => 2-isopropylmaleate + H2O | cytoplasm | - | KAI7836944.1 and KAI7845517.1 | -
3-Isopropylmalate:NAD+ oxidoreductase | NAD+ + (2R,3S)-3-isopropylmalate => (2S)-2-isopropyl-3-oxosuccinate + H+ + NADH | mitochondrion | - | KAI7839151.1 | -
2-Oxo-4-methyl-3-carboxypentanoate decarboxylation | H+ + (2S)-2-isopropyl-3-oxosuccinate => 4-methyl-2-oxopentanoate + CO2 | cytoplasm | - | - | -
L-leucine:2-oxoglutarate aminotransferase;leucine aminotransferase;leucine transaminase_mitochondrion | L-glutamate + 4-methyl-2-oxopentanoate => L-leucine + 2-oxoglutarate | mitochondrion | 2.6.1.6, 2.6.1.42 | KAI7837354.1 or KAI7843526.1 | -